C5-Branched dibasic acid metabolism - Microvirga ossetica
KEGG pathway moc00660
Organism: Microvirga ossetica (Prokaryotes > Bacteria > Alphaproteobacteria > Microvirga)
Projected from a reference pathway through KEGG orthologs, so not all of it need apply to this organism.
Class: Metabolism > Carbohydrate metabolism

Isoleucine biosynthesis, pyruvate => 2-oxobutanoate (module M00535, partly present)
(1) Pyruvate => (R)-2-Methylmalate. Reaction R07399. No gene is listed for this step.
(2) (R)-2-Methylmalate <=> 2-Methylmaleate. (R)-2-Methylmalate <=> 2-Methylmaleate + H2O (R03896, EC 4.2.1.35). Catalysed by 3-isopropylmalate/(R)-2-methylmalate dehydratase large subunit: BB934_13150; 3-isopropylmalate/(R)-2-methylmalate dehydratase small subunit: BB934_13185.
(3) 2-Methylmaleate <=> D-erythro-3-Methylmalate. 2-Methylmaleate + H2O <=> D-erythro-3-Methylmalate (R03898, EC 4.2.1.35). Catalysed by 3-isopropylmalate/(R)-2-methylmalate dehydratase large subunit: BB934_13150; 3-isopropylmalate/(R)-2-methylmalate dehydratase small subunit: BB934_13185.
(4) D-erythro-3-Methylmalate <=> 2-Oxobutanoate. 2-Oxobutanoate + CO2 + NADH + H+ <=> D-erythro-3-Methylmalate + NAD+ (R00994, EC 1.1.1.85). Catalysed by 3-isopropylmalate dehydrogenase: BB934_13225.

Further reactions
Pyruvate => Parapyruvate. Parapyruvate <=> 2 Pyruvate (R00008, EC 4.1.3.17). Catalysed by 4-hydroxy-4-methyl-2-oxoglutarate aldolase: BB934_32620, BB934_28810, BB934_41560, BB934_00270.
Pyruvate => (S)-2-Acetolactate. (S)-2-Acetolactate + CO2 <=> 2 Pyruvate (R00226, EC 2.2.1.6). Catalysed by acetolactate synthase I/II/III large subunit: BB934_23690, BB934_10690, BB934_19350, BB934_30820, BB934_08715; acetolactate synthase I/III small subunit: BB934_19360.
Itaconate <=> Itaconyl-CoA. ATP + Itaconate + CoA <=> ADP + Orthophosphate + Itaconyl-CoA (R02404, EC 6.2.1.5). Catalysed by succinyl-CoA synthetase alpha subunit: BB934_14055; succinyl-CoA synthetase beta subunit: BB934_14050.
